Organism: Xanthomonas populi. Proteins placed by automatic annotation (unreviewed entries).

Sub-pathway: isopentenyl diphosphate from 1-deoxy-D-xylulose 5-phosphate
Step 1 of 6: 1-deoxy-D-xylulose-5-phosphate reductoisomerase (EC 1.1.1.267). Genes: dxr (XpopCFBP1817_02450, A0A2S7F2B4)
  2-C-methyl-D-erythritol 4-phosphate + NADP(+) = 1-deoxy-D-xylulose 5-phosphate + NADPH + H(+) [RHEA:13717]
Step 2 of 6: 2-C-methyl-D-erythritol 4-phosphate cytidylyltransferase (EC 2.7.7.60). Genes: ispD (XpopCFBP1817_00705, A0A2S7F4P7)
  2-C-methyl-D-erythritol 4-phosphate + CTP + H(+) = 4-CDP-2-C-methyl-D-erythritol + diphosphate [RHEA:13429]
Step 3 of 6: 4-(cytidine 5'-diphospho)-2-C-methyl-D-erythritol kinase (EC 2.7.1.148). Genes: ispE (XpopCFBP1817_16335, A0A2S7EKS9)
  4-CDP-2-C-methyl-D-erythritol + ATP = 4-CDP-2-C-methyl-D-erythritol 2-phosphate + ADP + H(+) [RHEA:18437]
Step 4 of 6: 2-C-methyl-D-erythritol 2,4-cyclodiphosphate synthase (EC 4.6.1.12). Genes: ispF (XpopCFBP1817_00710, A0A2S7F4E0)
  4-CDP-2-C-methyl-D-erythritol 2-phosphate = 2-C-methyl-D-erythritol 2,4-cyclic diphosphate + CMP [RHEA:23864]
Step 5 of 6: (E)-4-hydroxy-3-methylbut-2-enyl-diphosphate synthase (flavodoxin) (EC 1.17.7.3). Genes: ispG (XpopCFBP1817_07415, A0A2S7ESA4)
  (2E)-4-hydroxy-3-methylbut-2-enyl diphosphate + oxidized [flavodoxin] + H2O + 2 H(+) = 2-C-methyl-D-erythritol 2,4-cyclic diphosphate + reduced [flavodoxin] [RHEA:43604]
Step 6 of 6: 4-hydroxy-3-methylbut-2-enyl diphosphate reductase (EC 1.17.7.4). Genes: ispH (XpopCFBP1817_10565, A0A2S7EP16)
  dimethylallyl diphosphate + 2 oxidized [2Fe-2S]-[ferredoxin] + H2O = (2E)-4-hydroxy-3-methylbut-2-enyl diphosphate + 2 reduced [2Fe-2S]-[ferredoxin] + 2 H(+) [RHEA:24825]
  isopentenyl diphosphate + 2 oxidized [2Fe-2S]-[ferredoxin] + H2O = (2E)-4-hydroxy-3-methylbut-2-enyl diphosphate + 2 reduced [2Fe-2S]-[ferredoxin] + 2 H(+) [RHEA:24488]

Pathway: isopentenyl diphosphate biosynthesis via DXP pathway (isoprenoid biosynthesis) in Xanthomonas populi.
